Organism: Tepidanaerobacter syntrophicus. Proteins placed by automatic annotation (unreviewed entries).

Sub-pathway: sn-glycerol 3-phosphate from glycerol
Step 1 of 1: glycerol kinase (EC 2.7.1.30). Genes: glpK (TSYNT_7197, A0A0U9HGC6)
  glycerol + ATP = sn-glycerol 3-phosphate + ADP + H(+) [RHEA:21644]

Pathway: glycerol degradation via glycerol kinase pathway (polyol metabolism) in Tepidanaerobacter syntrophicus.
